Regulon: Prupe.2G136300 targets
Species: Prunus persica
Database: PlantRegMap
Method: promoter scan with the factor's binding motif, no further support

Genes with the motif in their promoter (502):
Prupe.1G089100, Prupe.6G191300, Prupe.5G028500, Prupe.7G151100, Prupe.6G296200, Prupe.1G289200, Prupe.1G439500, Prupe.3G109500, Prupe.2G147400, Prupe.4G058000, Prupe.8G265600, Prupe.2G216500, Prupe.2G018500, Prupe.6G151300, Prupe.5G064400, Prupe.1G494400, Prupe.3G101600, Prupe.3G166000, Prupe.8G083500, Prupe.1G483300, Prupe.4G132600, Prupe.2G152000, Prupe.1G582000, Prupe.3G111400, Prupe.5G088400,
Prupe.2G051300, Prupe.1G307800, Prupe.3G147800, Prupe.5G130500, Prupe.7G253400, Prupe.8G246900, Prupe.4G002400, Prupe.4G071300, Prupe.6G009000, Prupe.2G017500, Prupe.1G458700, Prupe.2G083300, Prupe.1G584500, Prupe.6G332200, Prupe.4G111700, Prupe.7G036900, Prupe.3G221800, Prupe.2G180900, Prupe.8G088500, Prupe.5G152400, Prupe.3G103700, Prupe.8G019100, Prupe.7G193000, Prupe.5G152300, Prupe.4G023600,
Prupe.1G545400, Prupe.2G065100, Prupe.6G036100, Prupe.4G048500, Prupe.2G298300, Prupe.1G339200, Prupe.1G539100, Prupe.1G548700, Prupe.3G142600, Prupe.5G021900, Prupe.6G120700, Prupe.3G113800, Prupe.1G200800, Prupe.4G273400, Prupe.1G544800, Prupe.8G224200, Prupe.2G185900, Prupe.7G001600, Prupe.2G291300, Prupe.2G028500, Prupe.2G276700, Prupe.6G090000, Prupe.6G115700, Prupe.2G160300, Prupe.5G123500,
Prupe.3G058400, Prupe.7G019500, Prupe.2G324100, Prupe.8G073300, Prupe.4G221700, Prupe.1G430200, Prupe.5G178500, Prupe.3G101400, Prupe.8G137900, Prupe.1G131300, Prupe.6G048100, Prupe.1G573000, Prupe.5G087600, Prupe.6G348700, Prupe.5G185300, Prupe.3G300900, Prupe.7G182300, Prupe.5G233000, Prupe.1G484900, Prupe.2G314600, Prupe.5G086800, Prupe.2G243600, Prupe.1G533000, Prupe.8G131500, Prupe.4G088000,
Prupe.6G136900, Prupe.5G126400, Prupe.3G117700, Prupe.2G048000, Prupe.2G271000, Prupe.8G172400, Prupe.3G246600, Prupe.4G159800, Prupe.6G007700, Prupe.2G290100, Prupe.1G049500, Prupe.2G174100, Prupe.8G244600, Prupe.7G072700, Prupe.2G250000, Prupe.3G096600, Prupe.7G220800, Prupe.4G242800, Prupe.1G001700, Prupe.1G491500, Prupe.6G173000, Prupe.3G013600, Prupe.3G303300, Prupe.2G248800, Prupe.6G335000,
Prupe.5G039900, Prupe.1G569300, Prupe.1G267900, Prupe.1G153100, Prupe.7G185100, Prupe.3G151800, Prupe.2G215800, Prupe.1G110800, Prupe.8G034100, Prupe.1G096700, Prupe.3G149300, Prupe.3G122600, Prupe.4G151500, Prupe.1G391900, Prupe.2G097600, Prupe.4G179000, Prupe.8G098300, Prupe.4G032500, Prupe.3G298700, Prupe.1G366500, Prupe.5G231300, Prupe.3G144600, Prupe.6G250600, Prupe.8G216900, Prupe.6G154500,
Prupe.4G272400, Prupe.5G050700, Prupe.2G083200, Prupe.6G061200, Prupe.5G122800, Prupe.3G129400, Prupe.5G013500, Prupe.1G487700, Prupe.6G185800, Prupe.7G014900, Prupe.5G077200, Prupe.5G053900, Prupe.4G147800, Prupe.6G192200, Prupe.6G036200, Prupe.6G218500, Prupe.2G300800, Prupe.1G364100, Prupe.7G094900, Prupe.3G306300, Prupe.1G333700, Prupe.1G396000, Prupe.8G213500, Prupe.2G219000, Prupe.5G008300,
Prupe.8G199400, Prupe.6G270400, Prupe.3G082900, Prupe.4G202900, Prupe.1G112200, Prupe.6G243400, Prupe.2G195900, Prupe.1G307700, Prupe.1G173800, Prupe.1G564100, Prupe.6G082000, Prupe.5G173100, Prupe.6G223400, Prupe.3G101700, Prupe.2G026000, Prupe.5G146400, Prupe.1G368800, Prupe.7G266700, Prupe.2G232300, Prupe.1G366600, Prupe.5G040500, Prupe.1G201200, Prupe.6G210800, Prupe.3G139300, Prupe.6G289100,
Prupe.3G132300, Prupe.1G472800, Prupe.8G039300, Prupe.3G249900, Prupe.1G250900, Prupe.1G410300, Prupe.1G467900, Prupe.2G136900, Prupe.7G114100, Prupe.1G235800, Prupe.1G125100, Prupe.2G074300, Prupe.3G112700, Prupe.5G236900, Prupe.5G089600, Prupe.7G031400, Prupe.1G055400, Prupe.2G259500, Prupe.2G040100, Prupe.1G170200, Prupe.6G359100, Prupe.2G000400, Prupe.1G116000, Prupe.1G277300, Prupe.3G098500,
Prupe.4G158800, Prupe.4G005100, Prupe.6G126000, Prupe.6G083000, Prupe.2G293200, Prupe.3G135700, Prupe.6G135100, Prupe.3G131500, Prupe.1G487600, Prupe.6G357600, Prupe.8G029500, Prupe.4G141700, Prupe.6G343700, Prupe.3G122400, Prupe.1G377900, Prupe.I004600, Prupe.2G218900, Prupe.7G135900, Prupe.1G331500, Prupe.7G061400, Prupe.2G168500, Prupe.7G147300, Prupe.5G078300, Prupe.1G026300, Prupe.6G195100,
Prupe.1G028400, Prupe.6G086600, Prupe.2G225200, Prupe.3G175000, Prupe.6G327400, Prupe.1G339400, Prupe.5G104000, Prupe.3G292200, Prupe.3G191200, Prupe.7G222300, Prupe.4G169000, Prupe.6G065700, Prupe.3G016900, Prupe.1G388200, Prupe.1G563900, Prupe.8G237500, Prupe.1G187100, Prupe.1G475700, Prupe.8G140800, Prupe.6G061600, Prupe.6G286200, Prupe.I004900, Prupe.6G354600, Prupe.6G009700, Prupe.5G014200,
Prupe.1G519300, Prupe.1G076200, Prupe.4G198300, Prupe.5G062700, Prupe.3G007700, Prupe.1G580300, Prupe.8G161100, Prupe.5G066200, Prupe.6G269800, Prupe.1G152000, Prupe.8G223500, Prupe.1G056200, Prupe.3G144400, Prupe.3G219300, Prupe.7G271500, Prupe.5G138300, Prupe.2G265100, Prupe.1G137000, Prupe.8G172300, Prupe.2G208400, Prupe.6G205500, Prupe.6G357500, Prupe.5G092400, Prupe.6G047900, Prupe.1G138100,
Prupe.6G302000, Prupe.3G068000, Prupe.2G284200, Prupe.8G157500, Prupe.7G203100, Prupe.2G151500, Prupe.8G165400, Prupe.6G191800, Prupe.1G544900, Prupe.8G024700, Prupe.1G289800, Prupe.3G019100, Prupe.5G156800, Prupe.7G151200, Prupe.4G251700, Prupe.4G234600, Prupe.2G235900, Prupe.3G129800, Prupe.1G491900, Prupe.2G251200, Prupe.1G361900, Prupe.8G133700, Prupe.1G048600, Prupe.5G087500, Prupe.2G146200,
Prupe.7G064300, Prupe.5G066300, Prupe.5G019700, Prupe.1G557900, Prupe.8G259800, Prupe.3G214400, Prupe.5G238200, Prupe.1G428000, Prupe.2G090200, Prupe.1G312100, Prupe.1G164800, Prupe.7G127000, Prupe.5G016500, Prupe.1G145000, Prupe.1G210400, Prupe.6G139500, Prupe.6G126400, Prupe.1G022400, Prupe.8G123600, Prupe.7G122000, Prupe.2G249900, Prupe.8G045200, Prupe.6G222000, Prupe.1G431500, Prupe.6G134400,
Prupe.4G274700, Prupe.1G221200, Prupe.7G035700, Prupe.7G163800, Prupe.2G170100, Prupe.1G280900, Prupe.6G132200, Prupe.8G110900, Prupe.2G208800, Prupe.8G046200, Prupe.6G069100, Prupe.1G507400, Prupe.7G220700, Prupe.6G069900, Prupe.1G329700, Prupe.3G101500, Prupe.2G079800, Prupe.2G223700, Prupe.1G203800, Prupe.6G207600, Prupe.8G111900, Prupe.4G224900, Prupe.5G075000, Prupe.1G312300, Prupe.5G176000,
Prupe.5G087900, Prupe.5G212800, Prupe.1G458500, Prupe.4G233800, Prupe.8G093000, Prupe.8G143800, Prupe.5G236800, Prupe.7G262500, Prupe.7G211800, Prupe.5G036900, Prupe.1G447300, Prupe.1G446100, Prupe.6G099800, Prupe.2G133300, Prupe.7G114400, Prupe.8G128500, Prupe.5G168500, Prupe.4G010100, Prupe.3G058300, Prupe.1G125700, Prupe.1G363600, Prupe.2G200600, Prupe.4G082200, Prupe.7G190400, Prupe.7G192900,
Prupe.1G565300, Prupe.4G270700, Prupe.1G219900, Prupe.4G072600, Prupe.8G258600, Prupe.3G178700, Prupe.4G145000, Prupe.6G210100, Prupe.4G037200, Prupe.1G499700, Prupe.5G171300, Prupe.6G343600, Prupe.6G074300, Prupe.1G342100, Prupe.3G117600, Prupe.7G259100, Prupe.3G302700, Prupe.4G152100, Prupe.8G213000, Prupe.6G197000, Prupe.2G160400, Prupe.6G358300, Prupe.4G264300, Prupe.1G538600, Prupe.1G125500,
Prupe.1G504400, Prupe.2G227200, Prupe.4G113200, Prupe.4G236400, Prupe.6G305300, Prupe.1G277500, Prupe.6G206600, Prupe.1G580800, Prupe.2G111500, Prupe.2G261400, Prupe.5G239300, Prupe.6G327300, Prupe.4G249900, Prupe.2G199600, Prupe.7G211000, Prupe.7G027700, Prupe.8G106000, Prupe.4G248000, Prupe.6G256600, Prupe.3G062400, Prupe.6G147900, Prupe.6G013300, Prupe.8G004700, Prupe.3G119100, Prupe.4G122200,
Prupe.8G204300, Prupe.1G412500, Prupe.1G520000, Prupe.1G320200, Prupe.3G044700, Prupe.7G136000, Prupe.6G158300, Prupe.1G091600, Prupe.7G173400, Prupe.2G153700, Prupe.4G181900, Prupe.8G189900, Prupe.5G105000, Prupe.2G264000, Prupe.2G011500, Prupe.3G119700, Prupe.6G326700, Prupe.5G184900, Prupe.1G334400, Prupe.8G271400, Prupe.8G230800, Prupe.5G078100, Prupe.1G277200, Prupe.4G117000, Prupe.8G076500,
Prupe.5G111700, Prupe.3G022700, Prupe.1G332600, Prupe.3G140400, Prupe.2G324400, Prupe.2G157400, Prupe.8G037700, Prupe.8G016800, Prupe.1G544000, Prupe.4G052500, Prupe.1G557500, Prupe.4G203600, Prupe.3G031700, Prupe.3G069400, Prupe.5G125200, Prupe.5G122200, Prupe.4G147500, Prupe.1G225200, Prupe.4G203500, Prupe.6G049300, Prupe.1G100000, Prupe.1G029900, Prupe.1G220700, Prupe.5G154700, Prupe.1G513000,
Prupe.5G245600, Prupe.1G184900
